A KEGG organism pathway
Organism: Rickettsia peacockii (Prokaryotes > Bacteria > Alphaproteobacteria > Rickettsia)
The steps and any description are KEGG's general ones. This genome's genes are matched to them by orthology.

Reaction sequence 1
(1) Pyruvate + Thiamin diphosphate => 2-(alpha-Hydroxyethyl)thiamine diphosphate. Pyruvate + Thiamin diphosphate <=> 2-(alpha-Hydroxyethyl)thiamine diphosphate + CO2 (R00014, EC 1.2.4.1). Catalysed by pyruvate dehydrogenase E1 component subunit alpha: RPR_02215; pyruvate dehydrogenase E1 component subunit beta: RPR_02220.
(2) 2-(alpha-Hydroxyethyl)thiamine diphosphate + Enzyme N6-(lipoyl)lysine <=> [Dihydrolipoyllysine-residue acetyltransferase] S-acetyldihydrolipoyllysine + Thiamin diphosphate (R03270, EC 1.2.4.1). Catalysed by pyruvate dehydrogenase E1 component subunit alpha: RPR_02215; pyruvate dehydrogenase E1 component subunit beta: RPR_02220.
(3) [Dihydrolipoyllysine-residue acetyltransferase] S-acetyldihydrolipoyllysine => Acetyl-CoA + Enzyme N6-(dihydrolipoyl)lysine. Acetyl-CoA + Enzyme N6-(dihydrolipoyl)lysine <=> CoA + [Dihydrolipoyllysine-residue acetyltransferase] S-acetyldihydrolipoyllysine (R02569, EC 2.3.1.12). Catalysed by pyruvate dehydrogenase E2 component (dihydrolipoyllysine-residue acetyltransferase): RPR_00115.
- Alternative to steps 1-3: Pyruvate => Acetyl-CoA. Pyruvate + CoA + NAD+ <=> Acetyl-CoA + CO2 + NADH + H+ (R00209, EC 1.2.1.104). Catalysed by pyruvate dehydrogenase E1 component subunit alpha: RPR_02215; pyruvate dehydrogenase E1 component subunit beta: RPR_02220; dihydrolipoyl dehydrogenase: RPR_04940, RPR_05390; pyruvate dehydrogenase E2 component (dihydrolipoyllysine-residue acetyltransferase): RPR_00115.
(4) Enzyme N6-(dihydrolipoyl)lysine <=> Enzyme N6-(lipoyl)lysine. Enzyme N6-(dihydrolipoyl)lysine + NAD+ <=> Enzyme N6-(lipoyl)lysine + NADH + H+ (R07618, EC 1.8.1.4). Catalysed by dihydrolipoyl dehydrogenase: RPR_04940, RPR_05390.

Reaction sequence 2
(1) Octanoyl-[acp] => [Lipoyl-carrier protein E2]-N6-octanoyl-L-lysine. Octanoyl-[acp] + Lipoyl-carrier protein E2 <=> [Lipoyl-carrier protein E2]-N6-octanoyl-L-lysine + Acyl-carrier protein (R12427, EC 2.3.1.181). Catalysed by lipoyl(octanoyl) transferase: lipB (RPR_07680).
(2) [Lipoyl-carrier protein E2]-N6-octanoyl-L-lysine => Enzyme N6-(dihydrolipoyl)lysine. [Lipoyl-carrier protein E2]-N6-octanoyl-L-lysine + [Fe-S] cluster scaffold protein carrying a [4Fe-4S]2+ cluster + 2 S-Adenosyl-L-methionine + 2 Reduced [2Fe-2S] ferredoxin + 8 H+ <=> Enzyme N6-(dihydrolipoyl)lysine + [Fe-S] cluster scaffold protein + 2 Hydrogen sulfide + 4 Fe2+ + 2 L-Methionine + 2 5'-Deoxyadenosine + 2 Oxidized [2Fe-2S] ferredoxin (R12423, EC 2.8.1.8). Catalysed by lipoyl synthase: RPR_03265.
(3) From the substrate of step 1: Octanoyl-[acp] => [Glycine cleavage system H]-N6-octanoyl-L-lysine. Octanoyl-[acp] + Glycine cleavage system H <=> [Glycine cleavage system H]-N6-octanoyl-L-lysine + Acyl-carrier protein (R12428, EC 2.3.1.181). Catalysed by lipoyl(octanoyl) transferase: lipB.
(4) [Glycine cleavage system H]-N6-octanoyl-L-lysine => Dihydrolipoylprotein. [Glycine cleavage system H]-N6-octanoyl-L-lysine + [Fe-S] cluster scaffold protein carrying a [4Fe-4S]2+ cluster + 2 S-Adenosyl-L-methionine + 2 Reduced [2Fe-2S] ferredoxin + 8 H+ <=> Dihydrolipoylprotein + [Fe-S] cluster scaffold protein + 2 Hydrogen sulfide + 4 Fe2+ + 2 L-Methionine + 2 5'-Deoxyadenosine + 2 Oxidized [2Fe-2S] ferredoxin (R12424, EC 2.8.1.8). Catalysed by lipoyl synthase: RPR_03265.

Further reactions
- Dihydrolipoylprotein <=> Lipoylprotein. Dihydrolipoylprotein + NAD+ <=> Lipoylprotein + NADH + H+ (R03815, EC 1.8.1.4). Catalysed by dihydrolipoyl dehydrogenase: RPR_04940, RPR_05390.
- 2-Oxoglutarate + Thiamin diphosphate => 3-Carboxy-1-hydroxypropyl-ThPP. 2-Oxoglutarate + Thiamin diphosphate <=> 3-Carboxy-1-hydroxypropyl-ThPP + CO2 (R00621, EC 1.2.4.2). Catalysed by 2-oxoglutarate dehydrogenase E1 component: kgd (RPR_02085).
- 3-Carboxy-1-hydroxypropyl-ThPP + Enzyme N6-(lipoyl)lysine <=> [Dihydrolipoyllysine-residue succinyltransferase] S-succinyldihydrolipoyllysine + Thiamin diphosphate (R03316, EC 1.2.4.2). Catalysed by 2-oxoglutarate dehydrogenase E1 component: kgd.
- [Dihydrolipoyllysine-residue succinyltransferase] S-glutaryldihydrolipoyllysine => Enzyme N6-(dihydrolipoyl)lysine + Glutaryl-CoA. Glutaryl-CoA + Enzyme N6-(dihydrolipoyl)lysine <=> CoA + [Dihydrolipoyllysine-residue succinyltransferase] S-glutaryldihydrolipoyllysine (R02571, EC 2.3.1.61). Catalysed by 2-oxoglutarate dehydrogenase E2 component (dihydrolipoamide succinyltransferase): RPR_02090.
- [Dihydrolipoyllysine-residue succinyltransferase] S-succinyldihydrolipoyllysine => Succinyl-CoA + Enzyme N6-(dihydrolipoyl)lysine. Succinyl-CoA + Enzyme N6-(dihydrolipoyl)lysine <=> CoA + [Dihydrolipoyllysine-residue succinyltransferase] S-succinyldihydrolipoyllysine (R02570, EC 2.3.1.61). Catalysed by 2-oxoglutarate dehydrogenase E2 component (dihydrolipoamide succinyltransferase): RPR_02090.

The pathway described above: Lipoic acid metabolism - Rickettsia peacockii
KEGG pathway rpk00785
Class: Metabolism > Metabolism of cofactors and vitamins

Modules complete in this genome
- Pyruvate oxidation, pyruvate => acetyl-CoA (M00307)
- Lipoic acid biosynthesis, plants and bacteria, octanoyl-ACP => dihydrolipoyl-E2/H (M00881)
